Organism: Haloferax mucosum ATCC BAA-1512. Proteins placed by automatic annotation (unreviewed entries).

Other members. Genes: C440_01005 (M0IPX1)

Pathway: protein glycosylation (protein modification) in Haloferax mucosum ATCC BAA-1512.
